One subsystem of EMBL GEMs Cesiribacter andamanensis AMV16, a genome-scale metabolic model of Cesiribacter andamanensis AMV16: 6 reactions and 4 genes.
The model file names no subsystems; reactions are grouped by the subsystem or pathway that their identifiers have in BiGG, VMH, KEGG or MetaCyc, so a group may be only a fragment of its pathway.

1. GLYCL 2, EC 2.1.2.10
   CO2 + 5,10-Methylenetetrahydrofolate + NADH + Ammonium → Glycine + NAD+ + 5,6,7,8-Tetrahydrofolate  (cytosol)
   Genes: WP_009196142.1

2. Carboxylic acid dissociation
   CO2 + H2O ⇌ Carbonic acid  (cytosol)
   Genes: WP_009194296.1 or WP_009195684.1

3. Ferredoxin-Nitrite Reductase, EC 1.7.7.1
   8 H+ + Nitrite + 6 Reduced ferredoxin → 2 H2O + Ammonium + 6 Oxidized ferredoxin  (cytosol)

4. Nitric Oxide reductase (cytochrome b) periplasmic
   Menaquinol 8 [cytosol] + 2 Nitric oxide [periplasm] → Menaquinone 8 [cytosol] + H2O [periplasm] + Nitrous oxide [periplasm]
   Genes: WP_009194885.1

5. Nitrite Reductase (Ubiquinole-8, periplasm)
   3 Ubiquinol-8 [cytosol] + 2 H+ [periplasm] + Nitrite [periplasm] → 3 Ubiquinone-8 [cytosol] + 2 H2O [periplasm] + Ammonium [periplasm]

6. Nitrite Reductase (Menaquinole-8, periplasm)
   3 Menaquinol 8 [cytosol] + 2 H+ [periplasm] + Nitrite [periplasm] → 3 Menaquinone 8 [cytosol] + 2 H2O [periplasm] + Ammonium [periplasm]

Subsystem: Nitrogen metabolism